Tetrahydrofolate interconversion in Spiroplasma eriocheiris

Class: One-carbon metabolism. Proteins placed by automatic annotation (unreviewed entries).

Member: glycine hydroxymethyltransferase (EC 2.1.2.1). Genes: glyA (SERIO_v1c11790, A0A0H3XIL9)
  (6R)-5,10-methylene-5,6,7,8-tetrahydrofolate + glycine + H2O = (6S)-5,6,7,8-tetrahydrofolate + L-serine [RHEA:15481]
Member: methylenetetrahydrofolate dehydrogenase (NADP(+)) (EC 1.5.1.5); methenyltetrahydrofolate cyclohydrolase (EC 3.5.4.9). Genes: folD (SERIO_v1c08000, A0A0H3XMT8)
  (6R)-5,10-methylene-5,6,7,8-tetrahydrofolate + NADP(+) = (6R)-5,10-methenyltetrahydrofolate + NADPH [RHEA:22812]
  (6R)-5,10-methenyltetrahydrofolate + H2O = (6R)-10-formyltetrahydrofolate + H(+) [RHEA:23700]
